Linear furanocoumarin biosynthesis

Organism: Saccharum spontaneum
Source: Plant Reactome R-SSP-1119353; GO: coumarin biosynthetic process (GO:0009805)

Inferred computationally, by protein orthology, from the curated rice pathway; names of forms and residue numbers follow that pathway's proteins.

Part of: Secondary metabolism

Steps:

Reaction 1: umbelliferone+dimethylallyl-PP->demethylsuberosin+diphosphate
umbelliferone + DMAPP → demethylsuberosin + PPi
Takes place in: cytosol
Catalyst: Prenyltransferase, prenyltransferase activity (EC 2.5.1)
Where:
  DMAPP = prenyl diphosphate
  Prenyltransferase = any of Homologues of TRAF-type zinc finger family protein (LOC_OS12G08070.1), Homologues of prenyltransferase (LOC_OS03G09060.1)
  Homologues of TRAF-type zinc finger family protein (LOC_OS12G08070.1) = any of Sspon.05G0020610-1A, Sspon.05G0020610-3C
  Homologues of prenyltransferase (LOC_OS03G09060.1) = any of Sspon.01G0004900-2B, Sspon.01G0004900-3D, Sspon.01G0004900-1A

Members (5): Sspon.01G0004900-1A, Sspon.01G0004900-2B, Sspon.01G0004900-3D, Sspon.05G0020610-1A, Sspon.05G0020610-3C